Cofactor and Prosthetic Group Biosynthesis in Aliivibrio wodanis
Subsystem of EMBL GEMs Aliivibrio wodanis, a genome-scale metabolic model of Aliivibrio wodanis. It holds 163 reactions and 144 genes.
The model file names no subsystems; reactions are grouped by the subsystem or pathway that their identifiers have in BiGG, VMH, KEGG or MetaCyc, so a group may be only a fragment of its pathway.

1. 4-amino-4-deoxychorismate synthase (ADCS), EC 2.6.1.85
   Chorismate + L-Glutamine -> 4-amino-4-deoxychorismate + L-Glutamate  (cytosol)
   Genes: AWOD_RS01600 [WP_045101117_1] and pabB [WP_045101897_1]

2. 4-aminobenzoate synthase (ADCL), EC 4.1.3.38
   4-amino-4-deoxychorismate -> 4-Aminobenzoate + H+ + Pyruvate  (cytosol)
   Genes: AWOD_RS09625 [WP_045102525_1] or pabC [WP_045102526_1]

3. Dihydropteroate synthase (DHPS2), EC 2.5.1.15
   4-Aminobenzoate + 6-hydroxymethyl-dihydropterin pyrophosphate -> Dihydropteroate + Diphosphate  (cytosol)
   Genes: folP [WP_045101267_1]

4. Dihydrofolate synthase (DHFS), EC 6.3.2.17
   ATP + Dihydropteroate + L-Glutamate -> ADP + 7,8-Dihydrofolate + H+ + Phosphate  (cytosol)
   Genes: AWOD_RS09380 [WP_045102478_1]

5. Dihydrofolate reductase (DHFR), EC 1.5.1.3
   7,8-Dihydrofolate + H+ + Nicotinamide adenine dinucleotide phosphate - reduced <-> Nicotinamide adenine dinucleotide phosphate + 5,6,7,8-Tetrahydrofolate  (cytosol)
   Genes: AWOD_RS09285 [WP_045102460_1] or AWOD_RS12385 [WP_099047767_1]

6. 1-deoxy-D-xylulose 5-phosphate synthase (DXPS), EC 2.2.1.7
   Glyceraldehyde 3-phosphate + H+ + Pyruvate -> CO2 + 1-deoxy-D-xylulose 5-phosphate  (cytosol)
   Genes: AWOD_RS03560 [WP_045101459_1]

7. 1-deoxy-D-xylulose reductoisomerase (DXPRIi), EC 1.1.1.267
   1-deoxy-D-xylulose 5-phosphate + H+ + Nicotinamide adenine dinucleotide phosphate - reduced -> 2-C-methyl-D-erythritol 4-phosphate + Nicotinamide adenine dinucleotide phosphate  (cytosol)
   Genes: AWOD_RS10705 [WP_045102728_1]

8. 2-C-methyl-D-erythritol 4-phosphate cytidylyltransferase (MEPCT), EC 2.7.7.60
   2-C-methyl-D-erythritol 4-phosphate + CTP + H+ -> 4-(cytidine 5'-diphospho)-2-C-methyl-D-erythritol + Diphosphate  (cytosol)
   Genes: AWOD_RS11105 [WP_045102797_1]

9. 4-(cytidine 5'-diphospho)-2-C-methyl-D-erythritol kinase (CDPMEK), EC 2.7.1.148
   4-(cytidine 5'-diphospho)-2-C-methyl-D-erythritol + ATP -> 2-phospho-4-(cytidine 5'-diphospho)-2-C-methyl-D-erythritol + ADP + H+  (cytosol)
   Genes: AWOD_RS03880 [WP_045101509_1]

10. 2-C-methyl-D-erythritol 2,4-cyclodiphosphate synthase (MECDPS), EC 4.6.1.12
   2-phospho-4-(cytidine 5'-diphospho)-2-C-methyl-D-erythritol -> 2-C-methyl-D-erythritol 2,4-cyclodiphosphate + CMP  (cytosol)
   Genes: AWOD_RS11100 [WP_045102796_1]

11. 2C-methyl-D-erythritol 2,4 cyclodiphosphate dehydratase (MECDPDH2)
   2-C-methyl-D-erythritol 2,4-cyclodiphosphate + Nicotinamide adenine dinucleotide - reduced -> 1-hydroxy-2-methyl-2-(E)-butenyl 4-diphosphate + H2O + Nicotinamide adenine dinucleotide  (cytosol)
   Genes: AWOD_RS03190 [WP_045101388_1]

12. 1-hydroxy-2-methyl-2-(E)-butenyl 4-diphosphate reductase (dmpp) (DMPPS), EC 1.17.1.2
   H+ + 1-hydroxy-2-methyl-2-(E)-butenyl 4-diphosphate + Nicotinamide adenine dinucleotide - reduced -> Dimethylallyl diphosphate + H2O + Nicotinamide adenine dinucleotide  (cytosol)
   Genes: AWOD_RS09745 [WP_045102546_1] or AWOD_RS11395 [WP_045102849_1]

13. Dimethylallyltranstransferase (DMATT), EC 2.5.1.1
   Dimethylallyl diphosphate + Isopentenyl diphosphate -> Geranyl diphosphate + Diphosphate  (cytosol)
   Genes: AWOD_RS03565 [WP_099047760_1]

14. Geranyltranstransferase (GRTT), EC 2.5.1.10
   Geranyl diphosphate + Isopentenyl diphosphate -> Farnesyl diphosphate + Diphosphate  (cytosol)
   Genes: AWOD_RS03565 [WP_099047760_1]

15. Octaprenyl pyrophosphate synthase (OCTDPS), EC 2.5.1.90
   Farnesyl diphosphate + 5 Isopentenyl diphosphate -> All-trans-Octaprenyl diphosphate + 5 Diphosphate  (cytosol)
   Genes: AWOD_RS12415 [WP_045103020_1]

16. 1,4-dihydroxy-2-naphthoate octaprenyltransferase (DHNAOT)
   1,4-Dihydroxy-2-naphthoate + All-trans-Octaprenyl diphosphate -> 2-Demethylmenaquinone 8 + CO2 + H+ + Diphosphate  (cytosol)
   Genes: AWOD_RS12725 [WP_045103072_1]

17. S-adenosylmethione:2-demethylmenaquinone methyltransferase (AMMQT8_2)
   2-Demethylmenaquinone 8 + S-Adenosyl-L-methionine -> S-Adenosyl-L-homocysteine + H+ + Menaquinone 8  (cytosol)
   Genes: AWOD_RS00230 [WP_045100867_1] or rraA [WP_045103073_1]

18. L-aspartate oxidase (ASPO4)
   L-Aspartate + Menaquinone 8 -> H+ + Iminoaspartate + Menaquinol 8  (cytosol)
   Genes: AWOD_RS11220 [WP_045102818_1]

19. Quinolinate synthase (QULNS), EC 2.5.1.72
   Dihydroxyacetone phosphate + Iminoaspartate -> 2 H2O + Phosphate + Quinolinate  (cytosol)
   Genes: AWOD_RS04945 [WP_045101709_1]

20. Nicotinate-nucleotide diphosphorylase (carboxylating) (NNDPR), EC 2.4.2.19
   2 H+ + 5-Phospho-alpha-D-ribose 1-diphosphate + Quinolinate -> CO2 + Nicotinate D-ribonucleotide + Diphosphate  (cytosol)
   Genes: AWOD_RS02095 [WP_099047696_1]

21. 1,4-dihydroxy-2-naphthoate octaprenyltransferase (DHNAOT4), EC 2.5.1.74
   1,4-Dihydroxy-2-naphthoate + H+ + All-trans-Octaprenyl diphosphate -> 2-Demethylmenaquinol 8 + CO2 + Diphosphate  (cytosol)
   Genes: AWOD_RS12725 [WP_045103072_1]

22. S-adenosylmethione:2-demthylmenaquinole methyltransferase (menaquinone 8) (AMMQLT8), EC 2.1.1.163
   2-Demethylmenaquinol 8 + S-Adenosyl-L-methionine -> S-Adenosyl-L-homocysteine + H+ + Menaquinol 8  (cytosol)
   Genes: AWOD_RS00230 [WP_045100867_1]

23. Hydroxybenzoate octaprenyltransferase (HBZOPT), EC 2.5.1.39
   4-Hydroxybenzoate + All-trans-Octaprenyl diphosphate -> 3-Octaprenyl-4-hydroxybenzoate + Diphosphate  (cytosol)
   Genes: ubiA [WP_045103130_1]

24. Octaprenyl-hydroxybenzoate decarboxylase (OPHBDC), EC 4.1.1.98
   3-Octaprenyl-4-hydroxybenzoate + H+ -> 2-Octaprenylphenol + CO2  (cytosol)
   Genes: AWOD_RS00315 [WP_045100883_1]

25. 2-Octaprenylphenol hydroxylase (OPHHX)
   2-Octaprenylphenol + 0.5 O2 -> 2-Octaprenyl-6-hydroxyphenol  (cytosol)
   Genes: ubiB [WP_045100869_1]

26. Undecaprenyl diphosphate synthase (UDCPDPS), EC 2.5.1, 2.5.1.31, 2.5.1.
   Farnesyl diphosphate + 8 Isopentenyl diphosphate -> 8 Diphosphate + Undecaprenyl diphosphate  (cytosol)
   Genes: AWOD_RS10715 [WP_045102730_1]

27. Isopentenyl-diphosphate D-isomerase (IPDDI), EC 5.3.3.2
   Isopentenyl diphosphate <-> Dimethylallyl diphosphate  (cytosol)
   Genes: AWOD_RS11795 [WP_045102911_1]

28. 1-hydroxy-2-methyl-2-(E)-butenyl 4-diphosphate reductase (ipdp) (IPDPS), EC 1.17.1.2
   H+ + 1-hydroxy-2-methyl-2-(E)-butenyl 4-diphosphate + Nicotinamide adenine dinucleotide - reduced -> H2O + Isopentenyl diphosphate + Nicotinamide adenine dinucleotide  (cytosol)
   Genes: AWOD_RS09745 [WP_045102546_1] or AWOD_RS11395 [WP_045102849_1]

29. 2C-methyl-D-erythritol 2,4 cyclodiphosphate dehydratase (MECDPDH5)
   2-C-methyl-D-erythritol 2,4-cyclodiphosphate + 2 Flavodoxin reduced + H+ -> 2 Flavodoxin semi oxidized + 1-hydroxy-2-methyl-2-(E)-butenyl 4-diphosphate + H2O  (cytosol)
   Genes: (AWOD_RS03190 [WP_045101388_1] and AWOD_RS04105 [WP_045101550_1]) or (AWOD_RS03190 [WP_045101388_1] and AWOD_RS11525 [WP_045102871_1])

30. Pyridoxine 5'-phosphate synthase (PDX5PS)
   1-deoxy-D-xylulose 5-phosphate + Nicotinamide adenine dinucleotide + O-Phospho-4-hydroxy-L-threonine -> CO2 + H+ + 2 H2O + Nicotinamide adenine dinucleotide - reduced + Pyridoxine 5'-phosphate + Phosphate  (cytosol)
   Genes: AWOD_RS11170 [WP_045102809_1] and pdxA [WP_045103012_1]

31. Pyridoxine 5'-phosphate oxidase (PDX5POi), EC 1.4.3.5
   O2 + Pyridoxine 5'-phosphate -> Hydrogen peroxide + Pyridoxal 5'-phosphate  (cytosol)
   Genes: pdxH [WP_045104479_1]

32. D-alanine transaminase (ALATA_D2)
   D-Alanine + Pyridoxal 5'-phosphate -> Pyridoxamine 5'-phosphate + Pyruvate  (cytosol)
   Genes: glyA [WP_045101444_1] or AWOD_RS16510 [WP_080889858_1] or (glyA [WP_045101444_1] and AWOD_RS16510 [WP_080889858_1])

33. Pyridoxamine 5'-phosphate oxidase (PYAM5PO), EC 1.4.3.5
   H2O + O2 + Pyridoxamine 5'-phosphate -> Hydrogen peroxide + Ammonium + Pyridoxal 5'-phosphate  (cytosol)
   Genes: pdxH [WP_045104479_1]

34. Alanine transaminase (ALATA_L2)
   L-Alanine + Pyridoxal 5'-phosphate -> Pyridoxamine 5'-phosphate + Pyruvate  (cytosol)
   Genes: glyA [WP_045101444_1] or AWOD_RS16510 [WP_080889858_1] or (glyA [WP_045101444_1] and AWOD_RS16510 [WP_080889858_1])

35. Pyridoxal 5-phosphate phosphatase (PYDXPP), EC 3.1.3.74
   H2O + Pyridoxal 5'-phosphate -> Phosphate + Pyridoxal  (cytosol)
   Genes: AWOD_RS13275 [WP_045103166_1] or AWOD_RS19310 [WP_099047795_1]

36. Pyridoxal kinase (PYDXK), EC 2.7.1.35
   ATP + Pyridoxal -> ADP + H+ + Pyridoxal 5'-phosphate  (cytosol)
   Genes: AWOD_RS11015 [WP_045102780_1]

37. Thiazole phosphate synthesis (THZPSN)
   ATP + L-Cysteine + 1-deoxy-D-xylulose 5-phosphate + L-Tyrosine -> 4-Methyl-5-(2-phosphoethyl)-thiazole + L-Alanine + AMP + CO2 + H+ + H2O + Diphosphate + 4-Hydroxy-benzyl alcohol  (cytosol)
   Genes: thiL [WP_045101453_1] or (AWOD_RS00175 [WP_045100856_1] and AWOD_RS00185 [WP_045100858_1] and thiH [WP_045100859_1] and AWOD_RS03585 [WP_045101464_1] and AWOD_RS03600 [WP_045101467_1]) or (AWOD_RS00175 [WP_045100856_1] and AWOD_RS00185 [WP_045100858_1] and thiH [WP_045100859_1] and AWOD_RS03130 [WP_045101376_1] and AWOD_RS03585 [WP_045101464_1] and thiS [WP_099047682_1])

38. Thiamine-phosphate diphosphorylase (TMPPP), EC 2.5.1.3
   2-Methyl-4-amino-5-hydroxymethylpyrimidine diphosphate + 4-Methyl-5-(2-phosphoethyl)-thiazole + H+ -> Diphosphate + Thiamin monophosphate  (cytosol)
   Genes: AWOD_RS00170 [WP_045100855_1] or thiD [WP_045103661_1]

39. Thiamine-phosphate kinase (TMPK), EC 2.7.4.16
   ATP + Thiamin monophosphate -> ADP + Thiamine diphosphate  (cytosol)
   Genes: thiL [WP_045101453_1] or AWOD_RS03585 [WP_045101464_1]

40. 2-oxoglutarate decarboxylase (OXGDC2), EC 4.1.1.71
   2-Oxoglutarate + H+ + Thiamine diphosphate -> CO2 + Succinate semialdehyde-thiamin diphosphate anion  (cytosol)
   Genes: AWOD_RS09270 [WP_045102457_1]

41. 2-succinyl-6-hydroxy-2,4-cyclohexadiene 1-carboxylate synthase (SHCHCS2)
   Isochorismate + Succinate semialdehyde-thiamin diphosphate anion -> 2-Succinyl-6-hydroxy-2,4-cyclohexadiene-1-carboxylate + Pyruvate + Thiamine diphosphate  (cytosol)
   Genes: AWOD_RS09270 [WP_045102457_1]

42. O-succinylbenzoate-CoA synthase (SUCBZS), EC 4.2.1.113
   2-Succinyl-6-hydroxy-2,4-cyclohexadiene-1-carboxylate -> H2O + O-Succinylbenzoate  (cytosol)
   Genes: AWOD_RS09255 [WP_045102454_1]

43. O-succinylbenzoate-CoA ligase (SUCBZL), EC 6.2.1.26
   ATP + Coenzyme A + O-Succinylbenzoate -> AMP + Diphosphate + O-Succinylbenzoyl-CoA  (cytosol)
   Genes: AWOD_RS09250 [WP_045102453_1]

44. 1,4-dihydroxy-2-napthoyl-CoA synthase (DHNCOAS)
   H+ + O-Succinylbenzoyl-CoA -> 1,4-dihydroxy-2-napthoyl-CoA + H2O  (cytosol)
   Genes: AWOD_RS09260 [WP_045102455_1]

45. 1,4-dihydroxy-2-napthoyl-CoA thioesterase (DHNCOAT)
   1,4-dihydroxy-2-napthoyl-CoA + H2O -> Coenzyme A + 1,4-Dihydroxy-2-naphthoate + H+  (cytosol)
   Genes: ybgC [WP_045101702_1]

46. Naphthoate synthase (NPHS), EC 4.1.3.36
   O-Succinylbenzoyl-CoA -> Coenzyme A + 1,4-Dihydroxy-2-naphthoate  (cytosol)
   Genes: AWOD_RS09260 [WP_045102455_1] or AWOD_RS15280 [WP_045103643_1]

47. Thiamin pyrophosphatase (TDP), EC 3.6.1.15
   H2O + Thiamine diphosphate -> H+ + Phosphate + Thiamin monophosphate  (cytosol)
   Genes: AWOD_RS08405 [WP_045102318_1]

48. Thiazole phosphate synthesis (THZPSN3)
   ATP + Dehydroglycine + 1-deoxy-D-xylulose 5-phosphate + H+ + IscS with bound sulfur + Nicotinamide adenine dinucleotide phosphate - reduced -> 4-Methyl-5-(2-phosphoethyl)-thiazole + AMP + CO2 + 2 H2O + IscS sulfur acceptor protein + Nicotinamide adenine dinucleotide phosphate + Diphosphate  (cytosol)
   Genes: AWOD_RS00175 [WP_045100856_1] and thiH [WP_045100859_1] and AWOD_RS03130 [WP_045101376_1] and AWOD_RS03585 [WP_045101464_1] and thiS [WP_099047682_1]

49. ISC Cysteine desulfuration (ICYSDS)
   L-Cysteine + IscS sulfur acceptor protein -> L-Alanine + IscS with bound sulfur  (cytosol)
   Genes: AWOD_RS03130 [WP_045101376_1]

50. ISC [2Fe-2S] regeneration (I2FE2SR)
   [2Fe-1S] desulfurated iron-sulfur cluster + IscS with bound sulfur + IscU scaffold protein -> 4 H+ + IscS sulfur acceptor protein + IscU with bound [2Fe-2S] cluster  (cytosol)
   Genes: AWOD_RS03130 [WP_045101376_1] and AWOD_RS03135 [WP_045101377_1]

51. ISC [2Fe-2S] Synthesis II (I2FE2SS2)
   Flavin adenine dinucleotide reduced + 2 Fe2+ + 2 IscS with bound sulfur + IscU with bound [2Fe-2S] cluster -> Flavin adenine dinucleotide oxidized + 6 H+ + 2 IscS sulfur acceptor protein + IscU with two bound [2Fe-2S] clusters  (cytosol)
   Genes: AWOD_RS03130 [WP_045101376_1] and AWOD_RS03135 [WP_045101377_1] and AWOD_RS13300 [WP_045103171_1]

52. ISC [4Fe-4S] Reduction (I4FE4SR)
   Flavin adenine dinucleotide reduced + 2 H+ + IscU with two bound [2Fe-2S] clusters -> Flavin adenine dinucleotide oxidized + IscU with bound [4Fe-4S] cluster  (cytosol)
   Genes: AWOD_RS03135 [WP_045101377_1]

53. ISC [4Fe-4S] Transfer (I4FE4ST)
   4 H+ + IscU with bound [4Fe-4S] cluster -> [4Fe-4S] iron-sulfur cluster + IscU scaffold protein  (cytosol)
   Genes: AWOD_RS03135 [WP_045101377_1] and AWOD_RS03140 [WP_045101378_1]

54. Lipoate synthase (LIPOS)
   [4Fe-4S] iron-sulfur cluster + 2 S-Adenosyl-L-methionine + H+ + Nicotinamide adenine dinucleotide + Octanoate (protein bound) -> [2Fe-2S] iron-sulfur cluster + 2 5'-Deoxyadenosine + 2 Fe2+ + Lipoate (protein bound) + 2 L-Methionine + Nicotinamide adenine dinucleotide - reduced  (cytosol)
   Genes: lipA [WP_045101488_1]

55. Biotin synthase (BTS5)
   [2Fe-2S] iron-sulfur cluster + S-Adenosyl-L-methionine + Dethiobiotin -> [2Fe-1S] desulfurated iron-sulfur cluster + Biotin + 5'-Deoxyadenosine + H+ + L-Methionine  (cytosol)
   Genes: bioB [WP_045104076_1]

56. Biotin synthase (BTS3r), EC 2.8.1.6
   Dethiobiotin + 2 Sulfur <-> Biotin + Hydrogen sulfide  (cytosol)
   Genes: AWOD_RS03810 [WP_045101505_1]

57. 5'-deoxyadenosine nuclosidase (5DOAN)
   5'-Deoxyadenosine + H2O -> 5'-deoxyribose + Adenine  (cytosol)
   Genes: AWOD_RS02400 [WP_045101260_1]

58. Ferrochelatase (FCLT), EC 4.99.1.1
   Fe2+ + Protoporphyrin -> 2 H+ + Protoheme  (cytosol)
   Genes: AWOD_RS04015 [WP_045103272_1]

59. Sirohydrochlorin ferrochelatase (SHCHF), EC 4.99.1.4
   Fe2+ + Sirohydrochlorin -> 3 H+ + Siroheme  (cytosol)
   Genes: cobA [WP_045101517_1]

60. ISC [2Fe-2S] Transfer (I2FE2ST)
   4 H+ + IscU with bound [2Fe-2S] cluster -> [2Fe-2S] iron-sulfur cluster + IscU scaffold protein  (cytosol)
   Genes: AWOD_RS03135 [WP_045101377_1] and AWOD_RS03140 [WP_045101378_1]

61. MoaD sulfuration (nadh, assumed) (MOADSUx)
   IscS with bound sulfur + MoaD Protein with bound AMP + Nicotinamide adenine dinucleotide - reduced -> AMP + IscS sulfur acceptor protein + MoaD Protein with thiocarboxylate + Nicotinamide adenine dinucleotide  (cytosol)
   Genes: AWOD_RS03130 [WP_045101376_1] and AWOD_RS04835 [WP_045101689_1]

62. Molybdopterin synthase (MPTS)
   Cyclic pyranopterin monophosphate + Cu2+ + 2 MoaD Protein with thiocarboxylate -> 5 H+ + 2 MoaD Protein with carboxylate + Molybdopterin  (cytosol)
   Genes: AWOD_RS04835 [WP_045101689_1] and AWOD_RS04840 [WP_045101690_1]

63. Molybdopterin synthase sulfurylase (MPTSS)
   ATP + H+ + MoaD Protein with carboxylate -> MoaD Protein with bound AMP + Diphosphate  (cytosol)
   Genes: moeB [WP_045102391_1]

64. Molybdopterin adenylyltransferase (MPTAT), EC 2.7.7.75
   ATP + H+ + Molybdopterin -> Adenylated molybdopterin + Diphosphate  (cytosol)
   Genes: AWOD_RS16670 [WP_045103887_1]

65. Bis-molybdenum cofactor synthase (BMOCOS)
   Molybdenum cofactor + Adenylated molybdopterin -> AMP + Bis-molybdenum cofactor + Cu2+  (cytosol)
   Genes: AWOD_RS08820 [WP_045102390_1]

66. Bis-molybdopterin guanine dinucleotide synthase (single GDP) (BMOGDS1)
   Bis-molybdenum cofactor + GTP + H+ -> Bis-molybdopterin mono-guanine dinucleotide + Diphosphate  (cytosol)
   Genes: AWOD_RS06410 [WP_045101968_1] or AWOD_RS06545 [WP_045101994_1]

67. Bis-molybdopterin guanine dinucleotide synthase (BMOGDS2)
   Bis-molybdopterin mono-guanine dinucleotide + GTP + H+ -> Bis-molybdopterin guanine dinucleotide + Diphosphate  (cytosol)
   Genes: AWOD_RS06410 [WP_045101968_1] or AWOD_RS06545 [WP_045101994_1]

68. Molybdenum cofactor synthase (MOCOS)
   2 H+ + Molybdate + Adenylated molybdopterin -> AMP + Cu2+ + H2O + Molybdenum cofactor  (cytosol)
   Genes: AWOD_RS08820 [WP_045102390_1]

69. Gamma-glutamylcysteine synthetase (GLUCYS), EC 6.3.2.2
   ATP + L-Cysteine + L-Glutamate -> ADP + Gamma-L-Glutamyl-L-cysteine + H+ + Phosphate  (cytosol)

70. Glutathione synthetase (GTHS), EC 6.3.2.3
   ATP + Gamma-L-Glutamyl-L-cysteine + Glycine -> ADP + Reduced glutathione + H+ + Phosphate  (cytosol)
   Genes: AWOD_RS10990 [WP_045102777_1] or AWOD_RS11585 [WP_045102883_1]

71. Formaldehyde glutathione ligase (spontaneous) (FALGTHLs), EC 4.4.1.22
   Formaldehyde + Reduced glutathione <-> Hydroxymethylglutathione  (cytosol)
   Genes: none (spontaneous)

72. Formaldehyde dehydrogenase (FALDH2), EC 1.1.1, 1.1.1.284
   Hydroxymethylglutathione + Nicotinamide adenine dinucleotide <-> S-Formylglutathione + H+ + Nicotinamide adenine dinucleotide - reduced  (cytosol)
   Genes: AWOD_RS03300 [WP_045101410_1]

73. S-Formylglutathione hydralase (SFGTHi), EC 3.1.2.12
   S-Formylglutathione + H2O -> Formate + Reduced glutathione + H+  (cytosol)
   Genes: fghA [WP_045101404_1]

74. Glutathione oxidoreductase (GTHOr), EC 1.8.1.7
   Oxidized glutathione + H+ + Nicotinamide adenine dinucleotide phosphate - reduced <-> 2 Reduced glutathione + Nicotinamide adenine dinucleotide phosphate  (cytosol)
   Genes: AWOD_RS13315 [WP_045103174_1]

75. Glutamyl-tRNA synthetase (GLUTRS), EC 6.1.1.24
   ATP + L-Glutamate + TRNA (Glu) -> AMP + L-Glutamyl-tRNA(Glu) + Diphosphate  (cytosol)
   Genes: AWOD_RS10360 [WP_045102663_1]

76. Glutamyl-tRNA reductase (GLUTRR), EC 1.2.1.70
   L-Glutamyl-tRNA(Glu) + H+ + Nicotinamide adenine dinucleotide phosphate - reduced -> L-Glutamate 1-semialdehyde + Nicotinamide adenine dinucleotide phosphate + TRNA (Glu)  (cytosol)
   Genes: AWOD_RS03890 [WP_045101511_1]

77. Glutamate-1-semialdehyde aminotransferase (G1SAT), EC 5.4.3.8
   L-Glutamate 1-semialdehyde <-> 5-Amino-4-oxopentanoate  (cytosol)
   Genes: hemL [WP_045101253_1]

78. Porphobilinogen synthase (PPBNGS), EC 4.2.1.24
   2 5-Amino-4-oxopentanoate -> H+ + 2 H2O + Porphobilinogen  (cytosol)
   Genes: AWOD_RS00285 [WP_045100877_1]

79. Hydroxymethylbilane synthase (HMBS), EC 4.3.1.8
   H2O + 4 Porphobilinogen -> Hydroxymethylbilane + 4 Ammonium  (cytosol)
   Genes: AWOD_RS00345 [WP_045100889_1]

80. Uroporphyrinogen-III synthase (UPP3S), EC 4.2.1.75
   Hydroxymethylbilane -> H2O + Uroporphyrinogen III  (cytosol)
   Genes: AWOD_RS00340 [WP_045100888_1]

81. Uroporphyrinogen methyltransferase (UPP3MT), EC 2.1.1.107
   2 S-Adenosyl-L-methionine + Uroporphyrinogen III -> 2 S-Adenosyl-L-homocysteine + Dihydrosirohydrochlorin + H+  (cytosol)
   Genes: AWOD_RS00335 [WP_045100887_1] or cobA [WP_045101517_1]

82. Sirohydrochlorin dehydrogenase (NAD) (SHCHD2), EC 1.3.1.76
   Dihydrosirohydrochlorin + Nicotinamide adenine dinucleotide -> H+ + Nicotinamide adenine dinucleotide - reduced + Sirohydrochlorin  (cytosol)
   Genes: cobA [WP_045101517_1]

83. Uroporphyrinogen decarboxylase (uroporphyrinogen III) (UPPDC1), EC 4.1.1.37
   4 H+ + Uroporphyrinogen III -> 4 CO2 + Coproporphyrinogen III  (cytosol)
   Genes: AWOD_RS12900 [WP_045103104_1]

84. Coproporphyrinogen oxidase (O2 required) (CPPPGO), EC 1.3.3.3
   Coproporphyrinogen III + 2 H+ + O2 -> 2 CO2 + 2 H2O + Protoporphyrinogen IX  (cytosol)
   Genes: AWOD_RS07420 [WP_045102146_1]

85. Protoporphyrinogen oxidase (aerobic) (PPPGO), EC 1.3.3.4
   1.5 O2 + Protoporphyrinogen IX -> 3 H2O + Protoporphyrin  (cytosol)
   Genes: AWOD_RS00140 [WP_045100851_1] or prmC [WP_045101513_1]

86. Protoporphyrinogen oxidase (anaerobic) (PPPGO3), EC 1.3.3.4
   3 Fumarate + Protoporphyrinogen IX -> Protoporphyrin + 3 Succinate  (cytosol)
   Genes: AWOD_RS00140 [WP_045100851_1]

87. Oxygen Independent coproporphyrinogen-III oxidase (CPPPGO2), EC 1.3.99.22
   2 S-Adenosyl-L-methionine + Coproporphyrinogen III -> 2 CO2 + 2 5'-Deoxyadenosine + 2 L-Methionine + Protoporphyrinogen IX  (cytosol)
   Genes: hemN [WP_045100902_1] or AWOD_RS11640 [WP_045102892_1]

88. O-Phospho-4-hydroxy-L-threonine:2-oxoglutarate aminotransferase (OHPBAT), EC 2.6.1.52
   L-Glutamate + 2-Oxo-3-hydroxy-4-phosphobutanoate <-> 2-Oxoglutarate + O-Phospho-4-hydroxy-L-threonine  (cytosol)
   Genes: AWOD_RS04615 [WP_045101648_1]

89. 2-succinyl-5-enolpyruvyl-6-hydroxy-3-cyclohexene-1-carboxylate synthase (SEPHCHCS), EC 2.2.1.9
   2-Oxoglutarate + H+ + Isochorismate -> 2-succinyl-5-enolpyruvyl-6-hydroxy-3-cyclohexene-1-carboxylate + CO2  (cytosol)
   Genes: AWOD_RS09270 [WP_045102457_1]

90. 2-succinyl-6-hydroxy-2,4-cyclohexadiene 1-carboxylate synthase (SHCHCS3), EC 4.2.99.20
   2-succinyl-5-enolpyruvyl-6-hydroxy-3-cyclohexene-1-carboxylate -> 2-Succinyl-6-hydroxy-2,4-cyclohexadiene-1-carboxylate + Pyruvate  (cytosol)
   Genes: AWOD_RS09265 [WP_045102456_1]

91. 4-Hydroxy-L-threonine synthase (4HTHRS), EC 4.2.3.1
   H2O + O-Phospho-4-hydroxy-L-threonine -> 4-Hydroxy-L-threonine + Phosphate  (cytosol)
   Genes: AWOD_RS11325 [WP_045102835_1]

92. 4-Hydroxy-L-threonine kinase (4HTHRK), EC 2.7.1
   4-Hydroxy-L-threonine + ATP -> ADP + H+ + O-Phospho-4-hydroxy-L-threonine  (cytosol)
   Genes: AWOD_RS11330 [WP_045102836_1]

93. 4-amino-2-methyl-5-phosphomethylpyrimidine synthetase (AMPMS)
   5-amino-1-(5-phospho-D-ribosyl)imidazole + H2O -> 4-Amino-2-methyl-5-phosphomethylpyrimidine + 2 Formate + 4 H+  (cytosol)
   Genes: AWOD_RS00165 [WP_045100854_1]

94. Phosphomethylpyrimidine kinase (PMPK), EC 2.7.4.7
   4-Amino-2-methyl-5-phosphomethylpyrimidine + ATP -> 2-Methyl-4-amino-5-hydroxymethylpyrimidine diphosphate + ADP  (cytosol)
   Genes: thiD [WP_045103661_1]

95. 2-Methyl-4-amino-5-hydroxymethylpyrimidine diphosphatase (2MAHMP)
   2-Methyl-4-amino-5-hydroxymethylpyrimidine diphosphate + H2O -> 4-Amino-2-methyl-5-phosphomethylpyrimidine + H+ + Phosphate  (cytosol)
   Genes: AWOD_RS08405 [WP_045102318_1] or AWOD_RS19310 [WP_099047795_1]

96. 4-amino-2-methyl-5-phosphomethylpyrimidine synthetase (AMPMS2)
   5-amino-1-(5-phospho-D-ribosyl)imidazole + H2O + Nicotinamide adenine dinucleotide -> 4-Amino-2-methyl-5-phosphomethylpyrimidine + 2 Formate + 3 H+ + Nicotinamide adenine dinucleotide - reduced  (cytosol)
   Genes: AWOD_RS00165 [WP_045100854_1]

97. Aspartate 1-decarboxylase (ASP1DC), EC 4.1.1.15
   L-Aspartate + H+ -> Beta-Alanine + CO2  (cytosol)
   Genes: panP [WP_045101641_1]

98. Pantothenate synthase (PANTS), EC 6.3.2.1
   Beta-Alanine + ATP + (R)-Pantoate -> AMP + H+ + (R)-Pantothenate + Diphosphate  (cytosol)
   Genes: AWOD_RS02160 [WP_045101220_1]

99. Pantothenate kinase (PNTK), EC 2.7.1.33
   ATP + (R)-Pantothenate -> D-4'-Phosphopantothenate + ADP + H+  (cytosol)
   Genes: AWOD_RS12975 [WP_045103115_1]

100. Phosphopantothenate-cysteine ligase (PPNCL2), EC 6.3.2.5
   D-4'-Phosphopantothenate + CTP + L-Cysteine -> N-((R)-4-Phosphopantothenoyl)-L-cysteine + CMP + H+ + Diphosphate  (cytosol)
   Genes: coaBC [WP_045100941_1]

101. Phosphopantothenoylcysteine decarboxylase (PPCDC), EC 4.1.1.36
   N-((R)-4-Phosphopantothenoyl)-L-cysteine + H+ -> CO2 + Pantetheine 4'-phosphate  (cytosol)
   Genes: coaBC [WP_045100941_1]

102. Pantetheine-phosphate adenylyltransferase (PTPATi), EC 2.7.7.3
   ATP + H+ + Pantetheine 4'-phosphate -> Dephospho-CoA + Diphosphate  (cytosol)
   Genes: AWOD_RS00650 [WP_045100947_1]

103. Dephospho-CoA kinase (DPCOAK), EC 2.7.1.24
   ATP + Dephospho-CoA -> ADP + Coenzyme A + H+  (cytosol)
   Genes: AWOD_RS02070 [WP_045101204_1]

104. L-aspartate oxidase (ASPO3)
   L-Aspartate + Ubiquinone-8 -> H+ + Iminoaspartate + Ubiquinol-8  (cytosol)
   Genes: AWOD_RS11220 [WP_045102818_1]

105. L-aspartate oxidase (ASPO5), EC 1.5.99
   L-Aspartate + Fumarate -> H+ + Iminoaspartate + Succinate  (cytosol)
   Genes: AWOD_RS11220 [WP_045102818_1]

106. L-aspartate oxidase (ASPO6), EC 1.4.3.16
   L-Aspartate + O2 -> H+ + Hydrogen peroxide + Iminoaspartate  (cytosol)
   Genes: AWOD_RS11220 [WP_045102818_1]

107. Biotin synthase (ala-L producing) (BTS2)
   L-Cysteine + Dethiobiotin -> L-Alanine + Biotin + 2 H+  (cytosol)
   Genes: bioB [WP_045104076_1]

108. Biotin synthase (BTS4), EC 2.8.1.6
   S-Adenosyl-L-methionine + Dethiobiotin + Sulfur -> Biotin + 5'-Deoxyadenosine + H+ + L-Methionine  (cytosol)
   Genes: bioB [WP_045104076_1]

109. Cobinamide adenyltransferase (CBIAT), EC 2.5.1.17
   ATP + Cobinamide + H+ <-> Adenosyl cobinamide + Inorganic triphosphate  (cytosol)
   Genes: cobO [WP_045102537_1]

110. Cob(I)alamin adenosyltransferase (CBLAT), EC 2.5.1.17
   ATP + Cob(I)alamin + H+ <-> Adenosylcobalamin + Inorganic triphosphate  (cytosol)
   Genes: cobO [WP_045102537_1]

111. Cobinamide adenyltransferase (CBIAT_DELETE)
   ATP + Cobinamide + H2O -> Adenosyl cobinamide + Phosphate + Diphosphate  (cytosol)
   Genes: cobO [WP_045102537_1]

112. Cob(I)alamin adenosyltransferase (CBLAT_DELETE), EC 2.5.1.17
   ATP + Cob(I)alamin + H2O -> Adenosylcobalamin + Phosphate + Diphosphate  (cytosol)
   Genes: cobO [WP_045102537_1]

113. Chorismate pyruvate lyase (CHRPL), EC 4.1.3.40
   Chorismate -> 4-Hydroxybenzoate + Pyruvate  (cytosol)
   Genes: AWOD_RS13095 [WP_045103131_1]

114. Cyclic pyranopterin monophosphate synthase (CPMPS), EC 4.1.99.18
   GTP + H2O -> Cyclic pyranopterin monophosphate + Diphosphate  (cytosol)
   Genes: AWOD_RS04825 [WP_045101687_1] and moaC [WP_045101688_1]

115. 3,4-Dihydroxy-2-butanone-4-phosphate synthase (DB4PS), EC 4.1.99.12
   D-Ribulose 5-phosphate -> 3,4-dihydroxy-2-butanone 4-phosphate + Formate + H+  (cytosol)
   Genes: ribB [WP_045101450_1] or AWOD_RS06110 [WP_045101910_1]

116. Riboflavin synthase (RBFSa), EC 2.5.1.78
   4-(1-D-Ribitylamino)-5-aminouracil + 3,4-dihydroxy-2-butanone 4-phosphate -> 6,7-Dimethyl-8-(1-D-ribityl)lumazine + 2 H2O + Phosphate  (cytosol)
   Genes: AWOD_RS03520 [WP_045101451_1] or AWOD_RS06345 [WP_045101955_1]

117. Riboflavin synthase (RBFSb), EC 2.5.1.9
   2 6,7-Dimethyl-8-(1-D-ribityl)lumazine -> 4-(1-D-Ribitylamino)-5-aminouracil + Riboflavin  (cytosol)
   Genes: AWOD_RS03510 [WP_045101449_1] or AWOD_RS03520 [WP_045101451_1]

118. Flavin reductase (FLVR), EC 1.5.1.41
   H+ + Nicotinamide adenine dinucleotide phosphate - reduced + Riboflavin -> Nicotinamide adenine dinucleotide phosphate + Reduced riboflavin  (cytosol)
   Genes: AWOD_RS00325 [WP_045100885_1] or (AWOD_RS12255 [WP_045102990_1] and AWOD_RS12260 [WP_045102991_1])

119. Flavin reductase (NAD) (FLVRx), EC 1.5.1.41
   H+ + Nicotinamide adenine dinucleotide - reduced + Riboflavin -> Nicotinamide adenine dinucleotide + Reduced riboflavin  (cytosol)
   Genes: AWOD_RS00325 [WP_045100885_1]

120. Riboflavin kinase (RBFK), EC 2.7.1.26
   ATP + Riboflavin -> ADP + FMN + H+  (cytosol)
   Genes: AWOD_RS11415 [WP_045102853_1]

121. FMN adenylyltransferase (FMNAT), EC 2.7.7.2
   ATP + FMN + H+ -> Flavin adenine dinucleotide oxidized + Diphosphate  (cytosol)
   Genes: AWOD_RS11415 [WP_045102853_1]

122. FMN reductase (FMNRx), EC 1.5.1.42
   FMN + H+ + Nicotinamide adenine dinucleotide - reduced -> Reduced FMN + Nicotinamide adenine dinucleotide  (cytosol)
   Genes: AWOD_RS00325 [WP_045100885_1] or AWOD_RS19915 [WP_045104410_1]

123. FMN reductase (FMNRx2), EC 1.5.1.39
   FMN + H+ + Nicotinamide adenine dinucleotide phosphate - reduced -> Reduced FMN + Nicotinamide adenine dinucleotide phosphate  (cytosol)
   Genes: AWOD_RS00325 [WP_045100885_1] or (AWOD_RS12255 [WP_045102990_1] and AWOD_RS12260 [WP_045102991_1])

124. 2,3-dihydroxybenzoylserine hydrolase (DHBSH)
   2,3-dihydroxybenzoylserine + H2O -> 2,3-Dihydroxybenzoate + L-Serine  (cytosol)

125. 2,3-dihydroxybenzoate adenylate synthase (DHBSr), EC 2.7.7.58
   2,3-Dihydroxybenzoate + ATP -> (2,3-Dihydroxybenzoyl)adenylate + Diphosphate  (cytosol)

126. Enterochelin synthase (ENTCS_1)
   3 (2,3-Dihydroxybenzoyl)adenylate + 3 L-seryl-AMP -> 6 AMP + Enterochelin + 6 H+  (cytosol)

127. (L-seryl)adenylate synthase (SERASr)
   ATP + H+ + L-Serine <-> Diphosphate + L-seryl-AMP  (cytosol)

128. Erythrose 4-phosphate dehydrogenase (E4PD), EC 1.2.1.72
   D-Erythrose 4-phosphate + H2O + Nicotinamide adenine dinucleotide <-> 4-Phospho-D-erythronate + 2 H+ + Nicotinamide adenine dinucleotide - reduced  (cytosol)
   Genes: gap [WP_045101043_1] or gap [WP_045101662_1] or AWOD_RS11555 [WP_045102877_1]

129. Erythronate 4-phosphate (4per) dehydrogenase (PERD), EC 1.1.1.290
   4-Phospho-D-erythronate + Nicotinamide adenine dinucleotide <-> H+ + Nicotinamide adenine dinucleotide - reduced + 2-Oxo-3-hydroxy-4-phosphobutanoate  (cytosol)
   Genes: AWOD_RS09405 [WP_045102483_1]

130. FAD reductase (FADRx), EC 1.5.1.45
   Flavin adenine dinucleotide oxidized + H+ + Nicotinamide adenine dinucleotide - reduced -> Flavin adenine dinucleotide reduced + Nicotinamide adenine dinucleotide  (cytosol)
   Genes: AWOD_RS00325 [WP_045100885_1]

131. FAD reductase (FADRx2), EC 1.5.1.45
   Flavin adenine dinucleotide oxidized + H+ + Nicotinamide adenine dinucleotide phosphate - reduced -> Flavin adenine dinucleotide reduced + Nicotinamide adenine dinucleotide phosphate  (cytosol)
   Genes: AWOD_RS12255 [WP_045102990_1] and AWOD_RS12260 [WP_045102991_1]

132. Fe(III) reduction (FE3Ri)
   Flavin adenine dinucleotide reduced + 2 Fe3+ -> Flavin adenine dinucleotide oxidized + 2 Fe2+ + 2 H+  (cytosol)
   Genes: AWOD_RS00325 [WP_045100885_1]

133. GDP diphosphokinase (GDPDPK), EC 2.7.6.5
   ATP + GDP -> AMP + H+ + Guanosine 3',5'-bis(diphosphate)  (cytosol)
   Genes: AWOD_RS00520 [WP_045100922_1] or AWOD_RS11135 [WP_045102803_1]

134. Guanosine-3',5'-bis(diphosphate) 3'-diphosphatase (PPGPPDP), EC 3.1.7.2
   H2O + Guanosine 3',5'-bis(diphosphate) -> GDP + Diphosphate  (cytosol)
   Genes: AWOD_RS00520 [WP_045100922_1]

135. GTP cyclohydrolase I (GTPCI), EC 3.5.4.16
   GTP + H2O -> 2-Amino-4-hydroxy-6-(erythro-1,2,3-trihydroxypropyl)dihydropteridine triphosphate + Formate + H+  (cytosol)
   Genes: AWOD_RS08815 [WP_045102389_1]

136. Dihydroneopterin triphosphate pyrophosphatase (DNTPPA), EC 3.6.1.67
   2-Amino-4-hydroxy-6-(erythro-1,2,3-trihydroxypropyl)dihydropteridine triphosphate + H2O -> Dihydroneopterin monophosphate + H+ + Diphosphate  (cytosol)
   Genes: AWOD_RS11485 [WP_005417607_1] or AWOD_RS00365 [WP_045100893_1] or AWOD_RS02055 [WP_045101201_1] or AWOD_RS06695 [WP_045102022_1] or AWOD_RS07020 [WP_045102075_1] or AWOD_RS10920 [WP_045102769_1]

137. Dihydroneopterin monophosphate dephosphorylase (DNMPPA), EC 3.6.1.-
   Dihydroneopterin monophosphate + H2O -> Dihydroneopterin + Phosphate  (cytosol)
   Genes: AWOD_RS11485 [WP_005417607_1] or AWOD_RS00365 [WP_045100893_1] or AWOD_RS07020 [WP_045102075_1]

138. Dihydroneopterin aldolase reversible (DHNPA2r), EC 4.1.2.25
   Dihydroneopterin <-> 6-hydroxymethyl dihydropterin + Glycolaldehyde  (cytosol)
   Genes: folB [WP_045101149_1]

139. 6-hydroxymethyl-dihydropterin pyrophosphokinase (HPPK2), EC 2.7.6.3
   6-hydroxymethyl dihydropterin + ATP -> 6-hydroxymethyl-dihydropterin pyrophosphate + AMP + H+  (cytosol)
   Genes: folK [WP_045101150_1] or folK [WP_045101222_1]

140. GTP cyclohydrolase II (25drapp) (GTPCII2), EC 3.5.4.25
   GTP + 3 H2O -> 2,5-Diamino-6-(ribosylamino)-4-(3H)-pyrimidinone 5'-phosphate + Formate + 2 H+ + Diphosphate  (cytosol)
   Genes: ribB [WP_045101450_1] or AWOD_RS06110 [WP_045101910_1]

141. Diaminohydroxyphosphoribosylaminopryrimidine deaminase (25drapp) (DHPPDA2), EC 3.5.4.26
   2,5-Diamino-6-(ribosylamino)-4-(3H)-pyrimidinone 5'-phosphate + H+ + H2O -> 5-Amino-6-(5'-phosphoribosylamino)uracil + Ammonium  (cytosol)
   Genes: ribD [WP_045101448_1]

142. 5-amino-6-(5-phosphoribosylamino)uracil reductase (APRAUR), EC 1.1.1.193
   5-Amino-6-(5'-phosphoribosylamino)uracil + H+ + Nicotinamide adenine dinucleotide phosphate - reduced -> 5-Amino-6-(5'-phosphoribitylamino)uracil + Nicotinamide adenine dinucleotide phosphate  (cytosol)
   Genes: ribD [WP_045101448_1]

143. Pyrimidine phosphatase (PMDPHT), EC 3.1.3.-
   5-Amino-6-(5'-phosphoribitylamino)uracil + H2O -> 4-(1-D-Ribitylamino)-5-aminouracil + Phosphate  (cytosol)

144. GTP diphosphokinase (GTPDPK), EC 2.7.6.5
   ATP + GTP -> AMP + Guanosine 3'-diphosphate 5'-triphosphate + H+  (cytosol)
   Genes: AWOD_RS11135 [WP_045102803_1]

145. Guanosine 3'-diphosphate 5'-triphosphate 3'-diphosphatase (GDPTPDP), EC 3.1.7.2
   Guanosine 3'-diphosphate 5'-triphosphate + H2O -> GTP + Diphosphate  (cytosol)
   Genes: AWOD_RS00520 [WP_045100922_1]

146. Guanosine-5'-triphosphate,3'-diphosphate diphosphatase (GTPDPDP), EC 3.6.1.40
   Guanosine 3'-diphosphate 5'-triphosphate + H2O -> H+ + Phosphate + Guanosine 3',5'-bis(diphosphate)  (cytosol)
   Genes: AWOD_RS00290 [WP_045100878_1]

147. Hydroxymethylpyrimidine kinase (ATP) (HMPK1), EC 2.7.1.49
   4-Amino-5-hydroxymethyl-2-methylpyrimidine + ATP -> 4-Amino-2-methyl-5-phosphomethylpyrimidine + ADP + H+  (cytosol)
   Genes: AWOD_RS10395 [WP_045102669_1] or AWOD_RS11015 [WP_045102780_1] or thiD [WP_045103661_1]

148. Isochorismate synthase (ICHORS), EC 5.4.4.2
   Chorismate <-> Isochorismate  (cytosol)
   Genes: AWOD_RS09275 [WP_045102458_1]

149. Lipoyl(octanoyl) transferase (LIPOCT)
   H+ + Octanoyl-ACP (n-C8:0ACP) -> Acyl carrier protein + Octanoate (protein bound)  (cytosol)
   Genes: AWOD_RS03730 [WP_099047704_1]

150. 3-methyl-2-oxobutanoate hydroxymethyltransferase (MOHMT), EC 2.1.2.11
   3-Methyl-2-oxobutanoate + H2O + 5,10-Methylenetetrahydrofolate -> 2-Dehydropantoate + 5,6,7,8-Tetrahydrofolate  (cytosol)
   Genes: panB [WP_045101221_1]

151. 2-dehydropantoate 2-reductase (DPR), EC 1.1.1.169
   2-Dehydropantoate + H+ + Nicotinamide adenine dinucleotide phosphate - reduced -> Nicotinamide adenine dinucleotide phosphate + (R)-Pantoate  (cytosol)
   Genes: AWOD_RS13450 [WP_045103196_1] or AWOD_RS03605 [WP_045103266_1]

152. NAD diphosphatase (NADDP), EC 3.6.1.9
   H2O + Nicotinamide adenine dinucleotide -> AMP + 2 H+ + NMN  (cytosol)
   Genes: ligA [WP_045102667_1] or AWOD_RS12905 [WP_045103105_1]

153. Nicotinamide-nucleotide adenylyltransferase (NMNAT), EC 2.7.7.18
   ATP + H+ + NMN -> Nicotinamide adenine dinucleotide + Diphosphate  (cytosol)

154. Nicotinamide-nucleotide amidase (NMNDA), EC 3.5.1.42
   H2O + NMN -> Ammonium + Nicotinate D-ribonucleotide  (cytosol)

155. NAD kinase (NADK), EC 2.7.1.23
   ATP + Nicotinamide adenine dinucleotide -> ADP + H+ + Nicotinamide adenine dinucleotide phosphate  (cytosol)
   Genes: AWOD_RS10880 [WP_045102762_1]

156. NAD synthase (nh3) (NADS1), EC 6.3.1.5
   ATP + Deamino-NAD+ + Ammonium -> AMP + H+ + Nicotinamide adenine dinucleotide + Diphosphate  (cytosol)
   Genes: nadE [WP_045103917_1]

157. Nmn hydrolysis (NMNR), EC 3.1.3.5
   H2O + NMN -> Phosphate + N Ribosylnicotinamide C11H15N2O5  (extracellular space)
   Genes: queD [WP_045101882_1] or AWOD_RS12255 [WP_045102990_1]

158. Octanoate non-lipoylated apo domain ligase (OCTNLL)
   ATP + H+ + Octanoate (n-C8:0) -> AMP + Octanoate (protein bound) + Diphosphate  (cytosol)
   Genes: AWOD_RS02605 [WP_045101293_1]

159. Pyridoxamine kinase (PYDAMK), EC 2.7.1.35
   ATP + Pyridoxamine -> ADP + H+ + Pyridoxamine 5'-phosphate  (cytosol)
   Genes: AWOD_RS11015 [WP_045102780_1]

160. Pyridoxine kinase (PYDXNK), EC 2.7.1.35
   ATP + Pyridoxine -> ADP + H+ + Pyridoxine 5'-phosphate  (cytosol)
   Genes: AWOD_RS11015 [WP_045102780_1]

161. Ribosylnicotinamide kinase (RNMK), EC 2.7.1.22
   ATP + N Ribosylnicotinamide C11H15N2O5 -> ADP + H+ + NMN  (cytosol)

162. Thiamine kinase (TMK), EC 2.7.1.89
   ATP + Thiamin -> ADP + H+ + Thiamin monophosphate  (cytosol)
   Genes: AWOD_RS05860 [WP_045101866_1]

163. Tyrosine lyase (TYRL), EC 4.1.99.19
   S-Adenosyl-L-methionine + Nicotinamide adenine dinucleotide phosphate - reduced + L-Tyrosine -> P-Cresol + 5'-Deoxyadenosine + Dehydroglycine + H+ + L-Methionine + Nicotinamide adenine dinucleotide phosphate  (cytosol)
   Genes: AWOD_RS00185 [WP_045100858_1]

Genes: AWOD_RS08405, AWOD_RS19310, AWOD_RS11330, AWOD_RS11325, AWOD_RS02400, AWOD_RS09625, pabC, AWOD_RS01600, pabB, glyA, AWOD_RS16510, AWOD_RS00230, rraA, AWOD_RS00165, ribD, panP, AWOD_RS11220, AWOD_RS08820, AWOD_RS06410, AWOD_RS06545, bioB, AWOD_RS03810, cobO, AWOD_RS03880, AWOD_RS13095, AWOD_RS04825, moaC, AWOD_RS07420, hemN, AWOD_RS11640, ribB, AWOD_RS06110, AWOD_RS09285, AWOD_RS12385, AWOD_RS09380, AWOD_RS12725, AWOD_RS09260, ybgC, folB, folP, AWOD_RS03565, AWOD_RS09745, AWOD_RS11395, AWOD_RS11485, AWOD_RS00365, AWOD_RS07020, AWOD_RS02055, AWOD_RS06695, AWOD_RS10920, AWOD_RS02070, AWOD_RS13450, AWOD_RS03605, AWOD_RS10705, AWOD_RS03560, gap, AWOD_RS11555, AWOD_RS00325, AWOD_RS12255, AWOD_RS12260, AWOD_RS03300, AWOD_RS04015, AWOD_RS11415, AWOD_RS19915, hemL, AWOD_RS00520, AWOD_RS11135, AWOD_RS03890, AWOD_RS10360, AWOD_RS13315, AWOD_RS10990, AWOD_RS11585, AWOD_RS08815, AWOD_RS00290, ubiA, AWOD_RS00345, AWOD_RS10395, AWOD_RS11015, thiD, folK, AWOD_RS03130, AWOD_RS03135, AWOD_RS13300, AWOD_RS03140, AWOD_RS09275, AWOD_RS11795, AWOD_RS03730, lipA, AWOD_RS03190, AWOD_RS04105, AWOD_RS11525, AWOD_RS11100, AWOD_RS11105, AWOD_RS04835, panB, AWOD_RS16670, AWOD_RS04840, moeB, ligA, AWOD_RS12905, AWOD_RS10880, nadE, queD, AWOD_RS02095, AWOD_RS15280, AWOD_RS12415, AWOD_RS02605, AWOD_RS04615, AWOD_RS00315, ubiB, AWOD_RS09270, AWOD_RS02160, pdxH, AWOD_RS11170, pdxA, AWOD_RS09405, AWOD_RS12975, AWOD_RS00285, coaBC, AWOD_RS00140, prmC, AWOD_RS00650, AWOD_RS13275, AWOD_RS04945, AWOD_RS03520, AWOD_RS06345, AWOD_RS03510, fghA, AWOD_RS09265, cobA, AWOD_RS09250, AWOD_RS09255, thiL, AWOD_RS00175, AWOD_RS00185, thiH, AWOD_RS03585, AWOD_RS03600, thiS, AWOD_RS05860, AWOD_RS00170, AWOD_RS10715, AWOD_RS00335, AWOD_RS00340, AWOD_RS12900